Organism: Gymnodraco acuticeps. Proteins placed by automatic annotation (unreviewed entries).

Sub-pathway: (S)-allantoin from urate
Step 1 of 3: factor independent urate hydroxylase (EC 1.7.3.3). Genes: uox (A0A6P8WEN7)
  urate + O2 + H2O = 5-hydroxyisourate + H2O2 [RHEA:21368]
Step 3 of 3: 2-oxo-4-hydroxy-4-carboxy-5-ureidoimidazoline decarboxylase (EC 4.1.1.97). Genes: urad (A0A6P8WDI7)
  5-hydroxy-2-oxo-4-ureido-2,5-dihydro-1H-imidazole-5-carboxylate + H(+) = (S)-allantoin + CO2 [RHEA:26301]

Pathway: urate degradation (purine metabolism) in Gymnodraco acuticeps.
